AGORA2 Lachnospiraceae nov ERR1022289: CoA synthesis
Organism: Lachnospiraceae nov ERR1022289
8 reactions and 5 genes.
Reactions are grouped by the subsystem they have in other AGORA2 strains.

reaction | equation | compartment | EC | gene rule | PMID
acyl-carrier protein synthase | apoprotein + Coenzyme A → acyl carrier protein + proton + adenosine 3,5-bismonophosphate(4-) | cytoplasm | 2.7.8.7 | - | -
2 dehydropantoate 2 reductase | 2-Dehydropantoate + proton + Nicotinamide adenine dinucleotide phosphate - reduced ⇌ Nicotinamide adenine dinucleotide phosphate + (R)-Pantoate | cytoplasm | 1.1.1.169 | ERR1022289.contigs.RAST.CDS.130 | -
Pantothenate Kinase | ATP + (R)-Pantothenate → D-4-Phosphopantothenate + ADP + proton | cytoplasm | 2.7.1.33 | ERR1022289.contigs.RAST.CDS.875 | -
Phosphopantothenate-Cysteine Ligase | D-4-Phosphopantothenate + ATP + L-cysteine → N-((R)-4-Phosphopantothenoyl)-L-cysteine + AMP + proton + Diphosphate | cytoplasm | 6.3.2.-, 6.3.2.5 | ERR1022289.contigs.RAST.CDS.873 | -
Phosphopantothenoylcysteine Decarboxylase | N-((R)-4-Phosphopantothenoyl)-L-cysteine + proton → Carbon dioxide + Pantetheine 4-phosphate | cytoplasm | 4.1.1.36 | ERR1022289.contigs.RAST.CDS.873 and ERR1022289.contigs.RAST.CDS.873 | -
Phosphopantetheine Adenylyltransferase (Ec 2.7.7.3) | ATP + proton + Pantetheine 4-phosphate → Dephospho-CoA + Diphosphate | cytoplasm | - | ERR1022289.contigs.RAST.CDS.2902 | -
Dephospho Coenzyme A Kinase | ATP + Dephospho-CoA → ADP + Coenzyme A + proton | cytoplasm | 2.7.1.24 | ERR1022289.contigs.RAST.CDS.3887 | -
(R)-4-Phosphopantothenate:L-Cysteine Ligase Ec:6.3.2.5 | D-4-Phosphopantothenate + CTP + L-cysteine → N-((R)-4-Phosphopantothenoyl)-L-cysteine + CMP + proton + Diphosphate | cytoplasm | 6.3.2.5 | ERR1022289.contigs.RAST.CDS.873 | -